Organism: Homo sapiens
Evidence: text mining, prediction, high-throughput screens or automatic expansion of pathway diagrams; not curated as such by hand

Text-mined or predicted regulation:
1. ZGLP1 (GATA-type zinc finger protein 1) induces transcription of [this gene product] [ExTRI; PMID 12437983, 23331010, 23703573]
2. MAFB (Transcription factor MafB) induces transcription of [this gene product] [ExTRI, GEREDB; PMID 18199433, 18522939]
3. PTF1A (Pancreas transcription factor 1 subunit alpha) induces transcription of [this gene product] [ExTRI; PMID 17403901, 17803961]
4. CEBPB (CCAAT/enhancer-binding protein beta) induces transcription of [this gene product] [ExTRI; PMID 20424162]
5. HNF1B (Hepatocyte nuclear factor 1-beta) induces transcription of [this gene product] [GEREDB; PMID 11731484]
6. MXD1 (Max dimerization protein 1) induces transcription of [this gene product] [ExTRI; PMID 12684063]
7. NR0B2 (Nuclear receptor subfamily 0 group B member 2) represses transcription of [this gene product] [ExTRI, GEREDB; PMID 17259388]
8. NR1H2 (Oxysterols receptor LXR-beta) induces transcription of [this gene product] [GEREDB; PMID 16644917]
9. PBX1 (Pre-B-cell leukemia transcription factor 1) induces transcription of [this gene product] [ExTRI; PMID 12970316]
10. RBPJ (Recombining binding protein suppressor of hairless) induces transcription of [this gene product] [ExTRI, GEREDB; PMID 17803961]
11. SP1 (Transcription factor Sp1) induces transcription of [this gene product] [ExTRI, TFactS, DoRothEA confidence D; PMID 11278466]
12. SSRP1 (FACT complex subunit SSRP1) induces transcription of [this gene product] [ExTRI; PMID 12437983]
13. TCF3 (Transcription factor E2-alpha) induces transcription of [this gene product] [ExTRI; PMID 12970316]
14. USF1 (Upstream stimulatory factor 1) induces transcription of [this gene product] [ExTRI, RegNetwork, TRED, DoRothEA confidence D; PMID 10393088]
15. ZNF236 (Zinc finger protein 236) induces transcription of [this gene product] [ExTRI; PMID 24126110]
16. Transcription factors without a cited paper, each regulates transcription of [this gene product]: PCGF2 [ReMap, DoRothEA confidence D]; PRDM14, STAT1 [PAZAR, DoRothEA confidence D]; SUZ12 [ENCODE-proximal]
17. Phosphorylation at Thr11 by [this gene product] [REACH; PMID 24633305]

Target: PDX1
Identifier: P52945
Protein name: Pancreas/duodenum homeobox protein 1